Dimethylallyl diphosphate biosynthesis in Tsukamurella conjunctivitidis

Class: Isoprenoid biosynthesis. Proteins placed by automatic annotation (unreviewed entries).

Sub-pathway: dimethylallyl diphosphate from (2E)-4-hydroxy-3-methylbutenyl diphosphate
Step 1 of 1: 4-hydroxy-3-methylbut-2-enyl diphosphate reductase (EC 1.17.7.4). Genes: ispH (FK530_09605, A0A5C5S362)
  dimethylallyl diphosphate + 2 oxidized [2Fe-2S]-[ferredoxin] + H2O = (2E)-4-hydroxy-3-methylbut-2-enyl diphosphate + 2 reduced [2Fe-2S]-[ferredoxin] + 2 H(+) [RHEA:24825]
  isopentenyl diphosphate + 2 oxidized [2Fe-2S]-[ferredoxin] + H2O = (2E)-4-hydroxy-3-methylbut-2-enyl diphosphate + 2 reduced [2Fe-2S]-[ferredoxin] + 2 H(+) [RHEA:24488]
